N(7)-methylguanine-tRNA biosynthesis in Belliella baltica DSM 15883

Class: tRNA modification. Proteins placed by automatic annotation (unreviewed entries).

Member: tRNA (guanine(46)-N(7))-methyltransferase (EC 2.1.1.33). Genes: trmB (Belba_3018, I3Z8G7)
  guanosine(46) in tRNA + S-adenosyl-L-methionine = N(7)-methylguanosine(46) in tRNA + S-adenosyl-L-homocysteine [RHEA:42708]
